Type V secretion system in Occallatibacter riparius DSM 25168

Genome GCF_025264625.1 (Acidobacteriota); 1 of 4 orthologous groups present.

- TamB, Autotransporter translocation and assembly protein TamB (COG2911): MOP44_RS23395 (WP_260792822.1, 1368 aa), MOP44_RS25315 (WP_260793325.1, 1435 aa)
Not found in this genome: FhaC (COG2831), Hia (COG5295), EstA (COG5571)
